Fructose and mannose metabolism in Mycobacteroides immunogenum
Subsystem of 83262.18 (emmamglass/ProbioticsAndWomensHealth), a genome-scale metabolic model of Mycobacteroides immunogenum. It holds 10 reactions and 14 genes.
The model file names no subsystems; reactions are grouped by the subsystem or pathway that their identifiers have in BiGG, VMH, KEGG or MetaCyc, so a group may be only a fragment of its pathway.
The model names genes by KEGG entries, such as miz:BAB75_05585. These are probably homologs, not this organism's own genes.

1. L-Fuculose-1-Phosphate Lactaldehyde-Lyase, EC 4.1.2.17
   L-Fuculose1-phosphate <=> Glycerone-phosphate + L-Lactaldehyde  (cytosol)
   Genes: miz:BAB75_05585

2. D-Fructose 1-phosphate D-glyceraldehyde-3-phosphate-lyase, EC 4.1.2.13
   D-fructose-1-phosphate <=> Glycerone-phosphate + D-Glyceraldehyde  (cytosol)
   Genes: miz:BAB75_24405

3. ATP:D-glyceraldehyde 3-phosphotransferase, EC 2.7.1.28
   ATP + D-Glyceraldehyde <=> ADP + H+ + Glyceraldehyde3-phosphate  (cytosol)
   Genes: miz:BAB75_01215

4. Mannose-1-Phosphate Guanylyltransferase, EC 2.7.7.13
   D-Mannose1-phosphate + GTP => GDP-mannose + PPi  (cytosol)
   Genes: miz:BAB75_20535

5. D-Mannose 6-phosphate 1,6-phosphomutase, EC 5.4.2.8
   D-Mannose1-phosphate <=> D-mannose-6-phosphate  (cytosol)
   Genes: miz:BAB75_20930 or miz:BAB75_20495

6. D-mannose-6-phosphate aldose-ketose-isomerase, EC 5.3.1.8
   D-mannose-6-phosphate <=> 6-O-phosphonato-beta-D-fructofuranose  (cytosol)
   Genes: syd:Syncc9605_1649 or miz:BAB75_20485 or day:FV141_09295

7. ATP:D-fructose 6-phosphotransferase, EC 2.7.1.1, 2.7.1.4
   ATP + D-Fructose <=> ADP + H+ + 6-O-phosphonato-beta-D-fructofuranose  (cytosol)
   Genes: micg:GJV80_01630 or miz:BAB75_02315

8. Diphosphate:Beta-D-Fructose-6-Phosphate 1-Phosphotransferase, EC 2.7.1.90
   PPi + 6-O-phosphonato-beta-D-fructofuranose <=> Phosphate + H+ + 1,6-di-O-phosphonato-beta-D-fructofuranose  (cytosol)
   Genes: miz:BAB75_17775

9. beta-D-Fructan fructohydrolase, EC 3.2.1.80
   Levan + H2O <=> D-Fructose  (cytosol)
   Genes: marf:CJ739_2575

10. D-Allose-6-Phosphate Aldose-Ketose-Isomerase, EC 5.3.1.-
   D-Allose 6-phosphate <=> Allulose 6-phosphate  (cytosol)
   Genes: miz:BAB75_08555

Genes: syd:Syncc9605_1649, miz:BAB75_20485, day:FV141_09295, miz:BAB75_05585, micg:GJV80_01630, miz:BAB75_02315, miz:BAB75_20535, miz:BAB75_20930, miz:BAB75_20495, miz:BAB75_24405, miz:BAB75_01215, miz:BAB75_17775, marf:CJ739_2575, miz:BAB75_08555